A KEGG organism pathway
Organism: Tsukamurella sp. PLM1 (Prokaryotes > Bacteria > Actinomycetota > Tsukamurella)
Projected from a reference pathway through KEGG orthologs, so not all of it need apply to this organism.

Reactions:
L-Aspartate => 4-Phospho-L-aspartate. ATP + L-Aspartate <=> ADP + 4-Phospho-L-aspartate (R00480, EC 2.7.2.4). Catalysed by aspartate kinase: MTP03_44850.
Sulfate => Adenylyl sulfate. ATP + Sulfate <=> Diphosphate + Adenylyl sulfate (R00529, EC 2.7.7.4). Catalysed by bifunctional enzyme CysN/CysC: MTP03_40430; sulfate adenylyltransferase subunit 1: MTP03_31980; sulfate adenylyltransferase subunit 2: MTP03_31970, MTP03_40460.
Pyruvate + L-Aspartate 4-semialdehyde => (2S,4S)-4-Hydroxy-2,3,4,5-tetrahydrodipicolinate. L-Aspartate 4-semialdehyde + Pyruvate <=> (2S,4S)-4-Hydroxy-2,3,4,5-tetrahydrodipicolinate + H2O (R10147, EC 4.3.3.7). Catalysed by 4-hydroxy-tetrahydrodipicolinate synthase: dapA_1 (MTP03_19450), dapA_2 (MTP03_24170).
(2S,4S)-4-Hydroxy-2,3,4,5-tetrahydrodipicolinate => 2,3,4,5-Tetrahydrodipicolinate. 2,3,4,5-Tetrahydrodipicolinate + NAD+ + H2O <=> (2S,4S)-4-Hydroxy-2,3,4,5-tetrahydrodipicolinate + NADH + H+ (R04198, EC 1.17.1.8). Catalysed by 4-hydroxy-tetrahydrodipicolinate reductase: dapB (MTP03_19360).
(2S,4S)-4-Hydroxy-2,3,4,5-tetrahydrodipicolinate => 2,3,4,5-Tetrahydrodipicolinate. 2,3,4,5-Tetrahydrodipicolinate + NADP+ + H2O <=> (2S,4S)-4-Hydroxy-2,3,4,5-tetrahydrodipicolinate + NADPH + H+ (R04199, EC 1.17.1.8). Catalysed by 4-hydroxy-tetrahydrodipicolinate reductase: dapB.

Other genes on the map:
MTP03_44840: hypothetical protein [K00133; EC 1.2.1.11]

This pathway is Monobactam biosynthesis - Tsukamurella sp. PLM1.
KEGG pathway tsd00261
Class: Metabolism > Biosynthesis of other secondary metabolites
